Ethanolamine degradation in Gallaecimonas pentaromativorans

Class: Amine and polyamine degradation. Proteins placed by automatic annotation (unreviewed entries).

Member: ethanolamine ammonia-lyase (EC 4.3.1.7). Genes: eutC (EDC28_101310, A0A3N1PF94), eutB (EDC28_101311, A0A3N1PPE8)
  ethanolamine = acetaldehyde + NH4(+) [RHEA:15313]
